# Glycine, serine and threonine metabolism - Paracoccus methylovorus
KEGG pathway pmeh00260
Organism: Paracoccus methylovorus (Prokaryotes > Bacteria > Alphaproteobacteria > Paracoccus)
Projected from a reference pathway through KEGG orthologs, so not all of it need apply to this organism.
Class: Metabolism > Amino acid metabolism

Serine is derived from 3-phospho-D-glycerate, an intermediate of glycolysis, and glycine is derived from serine. Threonine is an essential amino acid, which animals cannot synthesize. In bacteria and plants, threonine is derived from aspartate.

Ectoine degradation, ectoine => aspartate (module M00919, complete in this genome):
Step 1: Ectoine => N(alpha)-Acetyl-L-2,4-diaminobutyrate. Ectoine + H2O <=> N(alpha)-Acetyl-L-2,4-diaminobutyrate (R09800, EC 3.5.4.44). Catalysed by ectoine hydrolase: doeA (JWJ88_19995).
Step 2: N(alpha)-Acetyl-L-2,4-diaminobutyrate => L-2,4-Diaminobutanoate. N(alpha)-Acetyl-L-2,4-diaminobutyrate + H2O <=> L-2,4-Diaminobutanoate + Acetate (R09801, EC 3.5.1.125). Catalysed by N2-acetyl-L-2,4-diaminobutanoate deacetylase: doeB (JWJ88_19990).
Step 3: L-2,4-Diaminobutanoate => L-Aspartate 4-semialdehyde. L-Glutamate + L-Aspartate 4-semialdehyde <=> 2-Oxoglutarate + L-2,4-Diaminobutanoate (R06977, EC 2.6.1.76). Catalysed by L-2,4-diaminobutyrate transaminase: JWJ88_19980.
Step 4: L-Aspartate 4-semialdehyde => L-Aspartate. L-Aspartate 4-semialdehyde + NAD+ + H2O <=> L-Aspartate + NADH + H+ (R09805, EC 1.2.1.-). Catalysed by aspartate-semialdehyde dehydrogenase: JWJ88_19985.

Serine biosynthesis, glycerate-3P => serine (module M00020, complete in this genome):
Step 1: 3-Phospho-D-glycerate <=> 3-Phosphonooxypyruvate. 3-Phospho-D-glycerate + NAD+ <=> 3-Phosphonooxypyruvate + NADH + H+ (R01513, EC 1.1.1.95). Catalysed by D-3-phosphoglycerate dehydrogenase / 2-oxoglutarate reductase: JWJ88_12780, JWJ88_07250, JWJ88_17515.
Step 2: 3-Phosphonooxypyruvate <=> O-Phospho-L-serine. O-Phospho-L-serine + 2-Oxoglutarate <=> 3-Phosphonooxypyruvate + L-Glutamate (R04173, EC 2.6.1.52). Catalysed by phosphoserine aminotransferase: JWJ88_07255.
Step 3: O-Phospho-L-serine => L-Serine. O-Phospho-L-serine + H2O <=> L-Serine + Orthophosphate (R00582, EC 3.1.3.3). Catalysed by phosphoserine phosphatase: serB (JWJ88_07260).

Betaine biosynthesis, choline => betaine (module M00555, complete in this genome):
Step 1: Choline => Betaine aldehyde. Choline + Acceptor <=> Betaine aldehyde + Reduced acceptor (R01025, EC 1.1.99.1). Catalysed by choline dehydrogenase: betA (JWJ88_03945).
Step 2: Betaine aldehyde => Betaine. Betaine aldehyde + NAD+ + H2O <=> Betaine + NADH + 2 H+ (R02565, EC 1.2.1.8). Catalysed by betaine-aldehyde dehydrogenase: betB (JWJ88_03940). Alternatively: Betaine aldehyde + NADP+ + H2O <=> Betaine + NADPH + 2 H+ (R02566, EC 1.2.1.8). Catalysed by betaine-aldehyde dehydrogenase: betB.

Glycine cleavage system (module M00621, complete in this genome):
Step 1: Glycine + Lipoylprotein <=> [Protein]-S8-aminomethyldihydrolipoyllysine + CO2 (R03425, EC 1.4.4.2). Catalysed by glycine cleavage system P protein (glycine dehydrogenase): gcvP (JWJ88_09150).
Step 2: [Protein]-S8-aminomethyldihydrolipoyllysine + Tetrahydrofolate <=> Dihydrolipoylprotein + 5,10-Methylenetetrahydrofolate + Ammonia (R04125, EC 2.1.2.10). Catalysed by glycine cleavage system T protein (aminomethyltransferase): gcvT (JWJ88_09160).
Step 3: Dihydrolipoylprotein => Lipoylprotein. Dihydrolipoylprotein + NAD+ <=> Lipoylprotein + NADH + H+ (R03815, EC 1.8.1.4). Catalysed by dihydrolipoyl dehydrogenase: lpdA (JWJ88_11945), lpdA (JWJ88_01940), lpdA (JWJ88_02205).
Step 4: From the substrate of step 2: Glycine + Tetrahydrofolate => Ammonia + 5,10-Methylenetetrahydrofolate. Glycine + Tetrahydrofolate + NAD+ <=> 5,10-Methylenetetrahydrofolate + Ammonia + CO2 + NADH + H+ (R01221, EC 1.4.1.27). Catalysed by glycine cleavage system P protein (glycine dehydrogenase): gcvP; dihydrolipoyl dehydrogenase: lpdA; glycine cleavage system T protein (aminomethyltransferase): gcvT; glycine cleavage system H protein: gcvH (JWJ88_09155).

Threonine biosynthesis, aspartate => homoserine => threonine (module M00018, partly present):
Step 1: L-Aspartate => 4-Phospho-L-aspartate. ATP + L-Aspartate <=> ADP + 4-Phospho-L-aspartate (R00480, EC 2.7.2.4). Catalysed by aspartate kinase: JWJ88_07820.
Step 2: 4-Phospho-L-aspartate => L-Aspartate 4-semialdehyde. L-Aspartate 4-semialdehyde + Orthophosphate + NADP+ <=> 4-Phospho-L-aspartate + NADPH + H+ (R02291, EC 1.2.1.11). Catalysed by aspartate-semialdehyde dehydrogenase: JWJ88_00180.
Step 3: L-Aspartate 4-semialdehyde <=> L-Homoserine. L-Homoserine + NAD+ <=> L-Aspartate 4-semialdehyde + NADH + H+ (R01773, EC 1.1.1.3). Catalysed by homoserine dehydrogenase: JWJ88_16830. Alternatively: L-Homoserine + NADP+ <=> L-Aspartate 4-semialdehyde + NADPH + H+ (R01775, EC 1.1.1.3). Catalysed by homoserine dehydrogenase: JWJ88_16830.
Step 4: L-Homoserine => O-Phospho-L-homoserine. Reaction R01771. No gene is listed for this step.
Step 5: O-Phospho-L-homoserine => L-Threonine. O-Phospho-L-homoserine + H2O <=> L-Threonine + Orthophosphate (R01466, EC 4.2.3.1). Catalysed by threonine synthase: JWJ88_14130.

Betaine degradation, bacteria, betaine => pyruvate (module M00975, partly present):
Step 1: Betaine => N,N-Dimethylglycine. Reaction R13016. No gene is listed for this step.
Step 2: N,N-Dimethylglycine => Sarcosine. N,N-Dimethylglycine + Tetrahydrofolate + Electron-transferring flavoprotein <=> Sarcosine + 5,10-Methylenetetrahydrofolate + Reduced electron-transferring flavoprotein (R01565, EC 1.5.8.4). Catalysed by dimethylglycine dehydrogenase: JWJ88_03720.
Step 3: Sarcosine => Glycine. Sarcosine + H2O + Oxygen <=> Glycine + Formaldehyde + Hydrogen peroxide (R00610, EC 1.5.3.1). Catalysed by sarcosine oxidase, subunit alpha: JWJ88_01745; sarcosine oxidase, subunit beta: JWJ88_01730; sarcosine oxidase, subunit delta: JWJ88_01740; sarcosine oxidase, subunit gamma: JWJ88_01750. Alternatively: Sarcosine + Tetrahydrofolate + Oxygen <=> Glycine + 5,10-Methylenetetrahydrofolate + Hydrogen peroxide (R12967, EC 1.5.3.24). Catalysed by sarcosine oxidase, subunit alpha: JWJ88_01745; sarcosine oxidase, subunit beta: JWJ88_01730; sarcosine oxidase, subunit delta: JWJ88_01740; sarcosine oxidase, subunit gamma: JWJ88_01750.
Step 4: Glycine <=> L-Serine. 5,10-Methylenetetrahydrofolate + Glycine + H2O <=> Tetrahydrofolate + L-Serine (R00945, EC 2.1.2.1). Catalysed by glycine hydroxymethyltransferase: JWJ88_03350.
Step 5: L-Serine => Pyruvate. L-Serine <=> Pyruvate + Ammonia (R00220, EC 4.3.1.17, 4.3.1.19). Catalysed by L-serine dehydratase: JWJ88_17970; threonine dehydratase: eutB (JWJ88_20005), ilvA (JWJ88_01665), JWJ88_04580.

Further reactions:
  5-Hydroxyectoine <=> (2S,3S)-2-Acetamido-3-hydroxy-4-aminobutyrate. 5-Hydroxyectoine + H2O <=> (2S,3S)-2-Acetamido-3-hydroxy-4-aminobutyrate (R13638, EC 3.5.4.44). Catalysed by ectoine hydrolase: doeA.
  (2S,3S)-2-Acetamido-3-hydroxy-4-aminobutyrate => 4-Amino-L-allothreonine. (2S,3S)-2-Acetamido-3-hydroxy-4-aminobutyrate + H2O <=> 4-Amino-L-allothreonine + Acetate (R13639, EC 3.5.1.125). Catalysed by N2-acetyl-L-2,4-diaminobutanoate deacetylase: doeB.
  L-Threonine <=> Glycine. L-Threonine <=> Glycine + Acetaldehyde (R00751, EC 4.1.2.48). Catalysed by threonine aldolase: JWJ88_16765.
  Glycine <=> Glyoxylate. Glycine + 2-Oxoglutarate <=> Glyoxylate + L-Glutamate (R00372, EC 2.6.1.44). Catalysed by alanine-glyoxylate transaminase / serine-glyoxylate transaminase / serine-pyruvate transaminase: JWJ88_04585.
  Creatine => Sarcosine. Creatine + H2O <=> Sarcosine + Urea (R01566, EC 3.5.3.3). Catalysed by creatinase: JWJ88_12700.
  Glycine => 5-Aminolevulinate. Succinyl-CoA + Glycine <=> 5-Aminolevulinate + CoA + CO2 (R00830, EC 2.3.1.37). Catalysed by 5-aminolevulinate synthase: hemA (JWJ88_04310).
  Glycine <=> L-Allothreonine. L-Allothreonine <=> Glycine + Acetaldehyde (R06171, EC 4.1.2.48). Catalysed by threonine aldolase: JWJ88_16765.
  L-Threonine => 2-Oxobutanoate. L-Threonine <=> 2-Oxobutanoate + Ammonia (R00996, EC 4.3.1.19). Catalysed by threonine dehydratase: eutB, ilvA, JWJ88_04580.
  L-Serine <=> Hydroxypyruvate. L-Serine + Pyruvate <=> Hydroxypyruvate + L-Alanine (R00585, EC 2.6.1.51). Catalysed by alanine-glyoxylate transaminase / serine-glyoxylate transaminase / serine-pyruvate transaminase: JWJ88_04585.
  L-Serine <=> Glycine. L-Serine + Glyoxylate <=> Hydroxypyruvate + Glycine (R00588, EC 2.6.1.45). Catalysed by alanine-glyoxylate transaminase / serine-glyoxylate transaminase / serine-pyruvate transaminase: JWJ88_04585.
  L-Serine => Phosphatidylserine. CDP-diacylglycerol + L-Serine <=> CMP + Phosphatidylserine (R01800, EC 2.7.8.8). Catalysed by CDP-diacylglycerol---serine O-phosphatidyltransferase: pssA (JWJ88_12875).
  L-Serine => L-Tryptophan. L-Serine + Indoleglycerol phosphate <=> L-Tryptophan + D-Glyceraldehyde 3-phosphate + H2O (R02722, EC 4.2.1.20). Catalysed by tryptophan synthase alpha chain: JWJ88_19785; tryptophan synthase beta chain: trpB (JWJ88_19380).
  D-Glycerate <=> Hydroxypyruvate. D-Glycerate + NAD+ <=> Hydroxypyruvate + NADH + H+ (R01388, EC 1.1.1.81). Catalysed by glyoxylate/hydroxypyruvate reductase: JWJ88_05140.
  D-Glycerate <=> Hydroxypyruvate. D-Glycerate + NADP+ <=> Hydroxypyruvate + NADPH + H+ (R01392, EC 1.1.1.79, 1.1.1.81). Catalysed by glyoxylate/hydroxypyruvate reductase: JWJ88_05140.
  D-Glycerate => 2-Phospho-D-glycerate. D-Glycerate + ATP <=> 2-Phospho-D-glycerate + ADP (R08572, EC 2.7.1.165). Catalysed by glycerate 2-kinase: JWJ88_08185.
  2-Phospho-D-glycerate <=> 3-Phospho-D-glycerate (R01518, EC 5.4.2.12). Catalysed by 2,3-bisphosphoglycerate-independent phosphoglycerate mutase: JWJ88_01430.

Modules complete in this genome:
  Serine biosynthesis, glycerate-3P => serine (M00020)
  Betaine biosynthesis, choline => betaine (M00555)
  Glycine cleavage system (M00621)
  Ectoine degradation, ectoine => aspartate (M00919)
